MapMan bin: Redox homeostasis > glutathione-based redox regulation > glutathione degradation > deaminated-glutathione amidase
Species: Malus domestica
Database: MapMan bin assignment (PLAZA 5.0)
Identifier: 10.3.2.3
Parent bin: Redox homeostasis > glutathione-based redox regulation > glutathione degradation

Genes assigned to this bin (1):
- MD07G1183200
